YL32 (AGStecher/OMM12-Resource): homocysteine and cysteine interconversion
Organism: Enterocloster clostridioformis
24 reactions and 4 genes.

1. L-Cystine L-Cysteine-lyase (deaminating) (rxn01735_c0), EC 4.4.1.1, 4.2.1.15
   H2O + L-Cystine <=> Pyruvate + NH3 + Thiocysteine  (cytosol)
   Genes: QQQ98225_1 or QQR00340_1 or QQR01681_1

2. Selenomethionine methanethiol-lyase (deaminating) (rxn03263_c0), EC 4.4.1.11
   H2O + Selenomethionine <=> NH3 + 2-Oxobutyrate + Methaneselenol  (cytosol)
   Genes: QQQ98225_1 or QQR00340_1 or QQR01681_1

3. Selenocystathionine Lysteine-lyase (deaminating) (rxn03374_c0), EC 4.4.1.1, 4.2.1.15
   H2O + Selenocystathionine <=> NH3 + 2-Oxobutyrate + Selenocysteine  (cytosol)
   Genes: QQQ98225_1 or QQR00340_1 or QQR01681_1

4. O-Acetylhomoserine succinate-lyase (adding cysteine) (rxn03382_c0), EC 2.5.1.48
   Selenocysteine + O-Acetylhomoserine <=> H+ + Acetate + Selenocystathionine  (cytosol)
   Genes: QQQ98225_1

5. O-Acetyl-L-homoserine succinate-lyase (adding cysteine) (rxn02302_c0), EC 2.5.1.48
   O-Acetyl-L-homoserine + L-Cysteine <=> H+ + Acetate + Cystathionine  (cytosol)
   Genes: QQQ98225_1

6. L-cystathionine cysteine-lyase (deaminating; 2-oxobutanoate-forming) (rxn00742_c0), EC 4.4.1.1, 4.2.1.15
   H2O + Cystathionine => NH3 + 2-Oxobutyrate + L-Cysteine  (cytosol)
   Genes: QQQ98225_1 or QQR00340_1 or QQR01681_1

7. L-Cysteine hydrogen-sulfide-lyase (deaminating; pyruvate-forming) (rxn00566_c0), EC 4.4.1.1, 4.2.1.15
   H2O + L-Cysteine => H+ + Pyruvate + NH3 + H2S  (cytosol)
   Genes: QQQ98225_1 or QQR00340_1 or QQR01681_1

8. L-serine hydro-lyase (adding hydrogen sulfide, L-cysteine-forming) (rxn05909_c0), EC 4.2.1.22, 4.2.1.21
   H+ + L-Serine + H2S <=> H2O + L-Cysteine  (cytosol)
   Genes: QQR04045_1

9. O-Succinyl-L-homoserine succinate-lyase (adding cysteine) (rxn01816_c0), EC 2.5.1.48
   H+ + Succinate + Cystathionine <=> L-Cysteine + O-Succinyl-L-homoserine  (cytosol)
   Genes: QQQ98225_1

10. O-Succinyl-L-homoserine succinate-lyase (adding cysteine) (rxn15395_c0), EC 2.5.1.48
   L-Cysteine + O-Succinyl-L-homoserine <=> H+ + Succinate + (2R)-2-azaniumyl-4-{[(2R)-2-azaniumyl-2-carboxylatoethyl]sulfanyl}butanoate  (cytosol)
   Genes: QQQ98225_1

11. O4-succinyl-L-homoserine:L-selenocysteine Se-(3-amino-3-carboxypropyl)transferase (rxn03383_c0), EC 2.5.1.48
   Selenocysteine + O-Succinylhomoserine <=> H+ + Succinate + Selenocystathionine  (cytosol)
   Genes: QQQ98225_1

12. O4-succinyl-L-homoserine:hydrogen sulfide S-(3-amino-3-carboxypropyl)transferase (rxn05957_c0), EC 2.5.1.48
   H2S + O-Succinyl-L-homoserine <=> Succinate + Homocysteine  (cytosol)
   Genes: QQQ98225_1

13. L-Serine hydro-lyase (adding homocysteine) (rxn00953_c0), EC 4.2.1.22, 4.2.1.21
   L-Serine + Homocysteine <=> H2O + Cystathionine  (cytosol)
   Genes: QQR04045_1

14. Cystathionine L-homocysteine-lyase (deaminating) (rxn00950_c0), EC 4.4.1.13, 4.4.1.6, 4.4.1.8
   H2O + Cystathionine => Pyruvate + NH3 + Homocysteine  (cytosol)
   Genes: QQQ98225_1

15. L-serine hydro-lyase (adding homocysteine; L-cystathionine-forming) (rxn15167_c0), EC 4.2.1.22, 4.2.1.21
   L-Serine + Homocysteine <=> H2O + (2R)-2-azaniumyl-4-{[(2R)-2-azaniumyl-2-carboxylatoethyl]sulfanyl}butanoate  (cytosol)
   Genes: QQR04045_1

16. L-cystathionine L-homocysteine-lyase (deaminating; pyruvate-forming) (rxn15166_c0), EC 4.4.1.13, 4.4.1.6, 4.4.1.8
   H2O + (2R)-2-azaniumyl-4-{[(2R)-2-azaniumyl-2-carboxylatoethyl]sulfanyl}butanoate => Pyruvate + NH3 + Homocysteine  (cytosol)
   Genes: QQQ98225_1

17. Selenocystathionine L-homocysteine-lyase (deaminating) (rxn03379_c0), EC 4.4.1.13, 4.4.1.6, 4.4.1.8
   H2O + Selenocystathionine => Pyruvate + NH3 + Selenohomocysteine  (cytosol)
   Genes: QQQ98225_1

18. L-Serine hydro-lyase (adding homocysteine) (rxn03380_c0), EC 4.2.1.22, 4.2.1.21
   L-Serine + Selenohomocysteine <=> H2O + Selenocystathionine  (cytosol)
   Genes: QQR04045_1

19. O-phosphorylhomoserine:selenocysteine Se-(3-amino-3-carboxypropyl)transferase (rxn06820_c0), EC 2.5.1.48
   Selenocysteine + O-Phosphorylhomoserine <=> Phosphate + H+ + Selenocystathionine  (cytosol)
   Genes: QQQ98225_1

20. O-succinylhomoserine lyase (methanethiol) (rxn09948_c0), EC 2.5.1.48
   MTTL + O-Succinyl-L-homoserine => H+ + L-Methionine + Succinate  (cytosol)
   Genes: QQQ98225_1

21. O-phosphorylhomoserine:selenocysteine Se-(3-amino-3-carboxypropyl)transferase (rxn15500_c0), EC 2.5.1.48
   O-Phospho-L-homoserine + Selenocysteine => Phosphate + Selenocystathionine  (cytosol)
   Genes: QQQ98225_1

22. S-Alkyl-L-cysteine alkylthiol-lyase (deaminating) (rxn06282_c0), EC 4.4.1.13, 4.4.1.6, 4.4.1.8
   H2O + H+ + S-Alkyl-L-cysteine => Pyruvate + NH3 + Alkyl thiol  (cytosol)
   Genes: QQQ98225_1

23. RS-CH2-CH(NH3+)COO- thiol-lyase (deaminating) (rxn06404_c0), EC 4.4.1.13, 4.4.1.6, 4.4.1.8
   H2O + H+ + S-Aryl-L-cysteine => Pyruvate + NH3 + RSH  (cytosol)
   Genes: QQQ98225_1

24. 2-Aminobut-2-enoate aminohydrolase (spontaneous) (rxn14167_c0), EC 4.4.1.2
   H2O + 2-Aminobut-2-enoate => NH3 + 2-Oxobutyrate  (cytosol)
   Genes: QQQ98225_1 or QQR00340_1 or QQR01681_1

Genes: QQQ98225_1, QQR00340_1, QQR01681_1, QQR04045_1